A KEGG organism pathway
Organism: Romboutsia ilealis (Prokaryotes > Bacteria > Clostridia > Romboutsia)
Genes are placed on KEGG's reference pathway by orthology. The organism may not use every step.
Only part of this genome's gene assignments is listed here.

Reaction sequence 1 (genes listed for only part of it):
1. L-Aspartate => 4-Phospho-L-aspartate. ATP + L-Aspartate <=> ADP + 4-Phospho-L-aspartate (R00480, EC 2.7.2.4). Catalysed by aspartate kinase: CRIB_80.
2. 4-Phospho-L-aspartate => L-Aspartate 4-semialdehyde. L-Aspartate 4-semialdehyde + Orthophosphate + NADP+ <=> 4-Phospho-L-aspartate + NADPH + H+ (R02291, EC 1.2.1.11). Catalysed by aspartate-semialdehyde dehydrogenase: CRIB_81.
3. L-Aspartate 4-semialdehyde => (2S,4S)-4-Hydroxy-2,3,4,5-tetrahydrodipicolinate. L-Aspartate 4-semialdehyde + Pyruvate <=> (2S,4S)-4-Hydroxy-2,3,4,5-tetrahydrodipicolinate + H2O (R10147, EC 4.3.3.7). Catalysed by 4-hydroxy-tetrahydrodipicolinate synthase: CRIB_82.
4. (2S,4S)-4-Hydroxy-2,3,4,5-tetrahydrodipicolinate => 2,3,4,5-Tetrahydrodipicolinate. 2,3,4,5-Tetrahydrodipicolinate + NAD+ + H2O <=> (2S,4S)-4-Hydroxy-2,3,4,5-tetrahydrodipicolinate + NADH + H+ (R04198, EC 1.17.1.8). Catalysed by 4-hydroxy-tetrahydrodipicolinate reductase: CRIB_83. Alternatively: 2,3,4,5-Tetrahydrodipicolinate + NADP+ + H2O <=> (2S,4S)-4-Hydroxy-2,3,4,5-tetrahydrodipicolinate + NADPH + H+ (R04199, EC 1.17.1.8). Catalysed by 4-hydroxy-tetrahydrodipicolinate reductase: CRIB_83.
5. 2,3,4,5-Tetrahydrodipicolinate <=> LL-2,6-Diaminoheptanedioate. LL-2,6-Diaminoheptanedioate + 2-Oxoglutarate <=> 2,3,4,5-Tetrahydrodipicolinate + L-Glutamate + H2O (R07613, EC 2.6.1.83). Catalysed by LL-diaminopimelate aminotransferase: CRIB_674.
6. LL-2,6-Diaminoheptanedioate <=> meso-2,6-Diaminoheptanedioate (R02735, EC 5.1.1.7). Catalysed by diaminopimelate epimerase: CRIB_1955.
7. meso-2,6-Diaminoheptanedioate => L-Lysine. Reaction R00451.

Further reactions:
- 2-Oxoadipate <=> L-2-Aminoadipate. L-2-Aminoadipate + 2-Oxoglutarate <=> 2-Oxoadipate + L-Glutamate (R01939, EC 2.6.1.39). Catalysed by 2-aminoadipate transaminase: CRIB_2409.
- meso-2,6-Diaminoheptanedioate => UDP-N-acetylmuramoyl-L-alanyl-gamma-D-glutamyl-meso-2,6-diaminopimelate. ATP + UDP-N-acetylmuramoyl-L-alanyl-D-glutamate + meso-2,6-Diaminoheptanedioate <=> ADP + Orthophosphate + UDP-N-acetylmuramoyl-L-alanyl-gamma-D-glutamyl-meso-2,6-diaminopimelate (R02788, EC 6.3.2.13). Catalysed by UDP-N-acetylmuramoyl-L-alanyl-D-glutamate--2,6-diaminopimelate ligase: CRIB_2015.
- UDP-N-acetylmuramoyl-L-alanyl-gamma-D-glutamyl-meso-2,6-diaminopimelate => UDP-N-acetylmuramoyl-L-alanyl-D-glutamyl-6-carboxy-L-lysyl-D-alanyl-D-alanine. ATP + UDP-N-acetylmuramoyl-L-alanyl-gamma-D-glutamyl-meso-2,6-diaminopimelate + D-Alanyl-D-alanine <=> ADP + Orthophosphate + UDP-N-acetylmuramoyl-L-alanyl-D-glutamyl-6-carboxy-L-lysyl-D-alanyl-D-alanine (R04617, EC 6.3.2.10). Catalysed by UDP-N-acetylmuramoyl-tripeptide--D-alanyl-D-alanine ligase: CRIB_2003.

This pathway is Lysine biosynthesis - Romboutsia ilealis.
KEGG pathway ril00300
Class: Metabolism > Amino acid metabolism
